# Porphyrin metabolism - Aminobacter aminovorans
KEGG pathway aak00860
Organism: Aminobacter aminovorans (Prokaryotes > Bacteria > Alphaproteobacteria > Aminobacter)
Genes are placed on KEGG's reference pathway by orthology. The organism may not use every step.
Class: Metabolism > Metabolism of cofactors and vitamins

[Cobalamin biosynthesis, aerobic, uroporphyrinogen III => precorrin 2 => cobyrinate a,c-diamide (module M00925, complete in this genome)]
(1) Uroporphyrinogen III => Precorrin 2. 2 S-Adenosyl-L-methionine + Uroporphyrinogen III <=> 2 S-Adenosyl-L-homocysteine + Precorrin 2 (R03194, EC 2.1.1.107). Catalysed by uroporphyrin-III C-methyltransferase / precorrin-2 dehydrogenase / sirohydrochlorin ferrochelatase: AA2016_0271, AA2016_6235; uroporphyrin-III C-methyltransferase: AA2016_2913.
(2) Precorrin 2 => Precorrin 3A. S-Adenosyl-L-methionine + Precorrin 2 <=> S-Adenosyl-L-homocysteine + Precorrin 3A + H+ (R03948, EC 2.1.1.130). Catalysed by precorrin-2/cobalt-factor-2 C20-methyltransferase: AA2016_2920.
(3) Precorrin 3A => Precorrin 3B. Precorrin 3A + Oxygen + NADH + H+ <=> Precorrin 3B + NAD+ + H2O (R05217, EC 1.14.13.83). Catalysed by precorrin-3B synthase: AA2016_2922.
(4) Precorrin 3B => Precorrin 4. S-Adenosyl-L-methionine + Precorrin 3B <=> S-Adenosyl-L-homocysteine + Precorrin 4 (R05180, EC 2.1.1.131). Catalysed by precorrin-3B C17-methyltransferase / cobalt-factor III methyltransferase: AA2016_2919.
(5) Precorrin 4 => Precorrin 5. S-Adenosyl-L-methionine + Precorrin 4 <=> S-Adenosyl-L-homocysteine + Precorrin 5 (R05181, EC 2.1.1.133). Catalysed by precorrin-4/cobalt-precorrin-4 C11-methyltransferase: AA2016_2915.
(6) Precorrin 5 => Precorrin 6X. Precorrin 6X + Acetate + S-Adenosyl-L-homocysteine <=> Precorrin 5 + S-Adenosyl-L-methionine + H2O (R05219, EC 2.1.1.152). Catalysed by precorrin-6A synthase: AA2016_0188.
(7) Precorrin 6X => Precorrin 6Y. Precorrin 6Y + NADP+ <=> Precorrin 6X + NADPH + H+ (R05150, EC 1.3.1.54). Catalysed by precorrin-6A/cobalt-precorrin-6A reductase: AA2016_2918.
(8) Precorrin 6Y => Precorrin 8X. 2 S-Adenosyl-L-methionine + Precorrin 6Y <=> 2 S-Adenosyl-L-homocysteine + Precorrin 8X + CO2 (R05149, EC 2.1.1.132). Catalysed by precorrin-6B C5,15-methyltransferase / cobalt-precorrin-6B C5,C15-methyltransferase: AA2016_2917.
(9) Precorrin 8X <=> Hydrogenobyrinate (R05177, EC 5.4.99.61). Catalysed by precorrin-8X/cobalt-precorrin-8 methylmutase: AA2016_2921.
(10) Hydrogenobyrinate => Hydrogenobyrinate a,c diamide. Hydrogenobyrinate + 2 L-Glutamine + 2 ATP + 2 H2O <=> Hydrogenobyrinate a,c diamide + 2 Orthophosphate + 2 L-Glutamate + 2 ADP (R05224, EC 6.3.5.9). Catalysed by cobyrinic acid a,c-diamide synthase: AA2016_2912.
(11) Hydrogenobyrinate a,c diamide => Cob(II)yrinate a,c diamide. Hydrogenobyrinate a,c diamide + Cobalt ion + ATP + H2O <=> Cob(II)yrinate a,c diamide + Orthophosphate + ADP + H+ (R05227, EC 6.6.1.2). Catalysed by cobaltochelatase CobN: AA2016_2923; cobaltochelatase CobS: AA2016_1710; cobaltochelatase CobT: AA2016_1711.

[Cobalamin biosynthesis, anaerobic, uroporphyrinogen III => sirohydrochlorin => cobyrinate a,c-diamide (module M00924, partly present)]
(1) Uroporphyrinogen III => Precorrin 2. Reaction R03194 (AA2016_0271, AA2016_6235, AA2016_2913), as in step 1 of module M00925.
(2) Precorrin 2 => Sirohydrochlorin. Precorrin 2 + NAD+ <=> Sirohydrochlorin + NADH + H+ (R03947, EC 1.3.1.76). Catalysed by uroporphyrin-III C-methyltransferase / precorrin-2 dehydrogenase / sirohydrochlorin ferrochelatase: AA2016_0271, AA2016_6235.
(3) Sirohydrochlorin => Cobalt-sirohydrochlorin. Reaction R05807. No gene is listed for this step.
(4) Cobalt-sirohydrochlorin => Cobalt-factor III. Cobalt-sirohydrochlorin + S-Adenosyl-L-methionine <=> Cobalt-factor III + S-Adenosyl-L-homocysteine (R05808, EC 2.1.1.151). Catalysed by precorrin-2/cobalt-factor-2 C20-methyltransferase: AA2016_2920.
(5) Cobalt-factor III => Cobalt-precorrin 4. S-Adenosyl-L-methionine + Cobalt-factor III + Reduced acceptor <=> S-Adenosyl-L-homocysteine + Cobalt-precorrin 4 + Acceptor (R11580, EC 2.1.1.272). Catalysed by precorrin-3B C17-methyltransferase / cobalt-factor III methyltransferase: AA2016_2919.
(6) Cobalt-precorrin 4 => Cobalt-precorrin 5A. Cobalt-precorrin 4 + S-Adenosyl-L-methionine <=> Cobalt-precorrin 5A + S-Adenosyl-L-homocysteine (R05810, EC 2.1.1.271). Catalysed by precorrin-4/cobalt-precorrin-4 C11-methyltransferase: AA2016_2915.
(7) Cobalt-precorrin 5A => Cobalt-precorrin 5B. Cobalt-precorrin 5A + H2O <=> Cobalt-precorrin 5B + Acetaldehyde (R07772, EC 3.7.1.12). Catalysed by cobalt-precorrin 5A hydrolase: AA2016_2916.
(8) Cobalt-precorrin 5B => Cobalt-precorrin 6. Cobalt-precorrin 5B + S-Adenosyl-L-methionine <=> Cobalt-precorrin 6 + S-Adenosyl-L-homocysteine (R07773, EC 2.1.1.195). Catalysed by cobalt-precorrin-5B (C1)-methyltransferase: AA2016_2914.
(9) Cobalt-precorrin 6 => Cobalt-dihydro-precorrin 6. Cobalt-precorrin 6 + NADH + H+ <=> Cobalt-dihydro-precorrin 6 + NAD+ (R05812, EC 1.3.1.106). Catalysed by precorrin-6A/cobalt-precorrin-6A reductase: AA2016_2918.
(10) Cobalt-dihydro-precorrin 6 => Cobalt-precorrin 7. Cobalt-dihydro-precorrin 6 + S-Adenosyl-L-methionine <=> Cobalt-precorrin 7 + S-Adenosyl-L-homocysteine + CO2 (R07774, EC 2.1.1.196). Catalysed by precorrin-6B C5,15-methyltransferase / cobalt-precorrin-6B C5,C15-methyltransferase: AA2016_2917.
(11) Cobalt-precorrin 7 => Cobalt-precorrin 8. Cobalt-precorrin 7 + S-Adenosyl-L-methionine <=> Cobalt-precorrin 8 + S-Adenosyl-L-homocysteine (R07775, EC 2.1.1.289). Catalysed by precorrin-6B C5,15-methyltransferase / cobalt-precorrin-6B C5,C15-methyltransferase: AA2016_2917.
(12) Cobalt-precorrin 8 <=> Cobyrinate (R05814, EC 5.4.99.60). Catalysed by precorrin-8X/cobalt-precorrin-8 methylmutase: AA2016_2921.
(13) Cobyrinate => Cob(II)yrinate a,c diamide. Cobyrinate + 2 L-Glutamine + 2 ATP + 2 H2O <=> Cob(II)yrinate a,c diamide + 2 L-Glutamate + 2 ADP + 2 Orthophosphate (R05815, EC 6.3.5.11). Catalysed by cobyrinic acid a,c-diamide synthase: AA2016_2912.

[Heme biosynthesis, plants and bacteria, glutamate => heme (module M00121, partly present)]
(1) L-Glutamate => L-Glutamyl-tRNA(Glu). tRNA(Glu) + L-Glutamate + ATP <=> L-Glutamyl-tRNA(Glu) + Diphosphate + AMP (R05578, EC 6.1.1.17). Catalysed by glutamyl-tRNA synthetase: AA2016_3808, AA2016_3885.
(2) L-Glutamyl-tRNA(Glu) => (S)-4-Amino-5-oxopentanoate. Reaction R04109. No gene is listed for this step.
(3) (S)-4-Amino-5-oxopentanoate => 5-Aminolevulinate. 5-Aminolevulinate <=> (S)-4-Amino-5-oxopentanoate (R02272, EC 5.4.3.8). Catalysed by glutamate-1-semialdehyde 2,1-aminomutase: AA2016_1909, AA2016_6574.
(4) 5-Aminolevulinate => Porphobilinogen. 2 5-Aminolevulinate <=> Porphobilinogen + 2 H2O (R00036, EC 4.2.1.24). Catalysed by porphobilinogen synthase: AA2016_4064.
(5) Porphobilinogen => Hydroxymethylbilane. 4 Porphobilinogen + H2O <=> Hydroxymethylbilane + 4 Ammonia (R00084, EC 2.5.1.61). Catalysed by hydroxymethylbilane synthase: AA2016_1034.
(6) Hydroxymethylbilane => Uroporphyrinogen III. Hydroxymethylbilane <=> Uroporphyrinogen III + H2O (R03165, EC 4.2.1.75). Catalysed by uroporphyrinogen-III synthase: AA2016_1035.
(7) Uroporphyrinogen III => Coproporphyrinogen III. Uroporphyrinogen III <=> Coproporphyrinogen III + 4 CO2 (R03197, EC 4.1.1.37). Catalysed by uroporphyrinogen decarboxylase: AA2016_0802.
(8) Coproporphyrinogen III => Protoporphyrinogen IX. Coproporphyrinogen III + Oxygen <=> Protoporphyrinogen IX + 2 CO2 + 2 H2O (R03220, EC 1.3.3.3). Catalysed by coproporphyrinogen III oxidase: AA2016_2395. Alternatively: Coproporphyrinogen III + 2 S-Adenosyl-L-methionine <=> Protoporphyrinogen IX + 2 CO2 + 2 L-Methionine + 2 5'-Deoxyadenosine (R06895, EC 1.3.98.3). Catalysed by oxygen-independent coproporphyrinogen III oxidase: AA2016_0822, AA2016_5060.
(9) Protoporphyrinogen IX => Protoporphyrin. Protoporphyrinogen IX + 3 Acceptor <=> Protoporphyrin + 3 Reduced acceptor (R12605, EC 1.3.99.-). Catalysed by protoporphyrinogen IX oxidase: AA2016_0803, AA2016_0993.
(10) Protoporphyrin => Heme. Protoporphyrin + Fe2+ <=> Heme + 2 H+ (R00310, EC 4.98.1.1). Catalysed by protoporphyrin/coproporphyrin ferrochelatase: AA2016_2030.

[Cobalamin biosynthesis, cobyrinate a,c-diamide => cobalamin (module M00122, partly present)]
(1) Cob(II)yrinate a,c diamide => Adenosyl cobyrinate a,c diamide. 2 ATP + 2 Cob(II)yrinate a,c diamide + [Reduced NADPH---hemoprotein reductase] <=> 2 Triphosphate + 2 Adenosyl cobyrinate a,c diamide + [Oxidized NADPH---hemoprotein reductase] (R12184, EC 2.5.1.17). Catalysed by cob(I)alamin adenosyltransferase: AA2016_1763; cob(I)alamin adenosyltransferase: AA2016_2965.
(2) Adenosyl cobyrinate a,c diamide => Adenosyl cobyrinate hexaamide. Adenosyl cobyrinate a,c diamide + 4 L-Glutamine + 4 ATP + 4 H2O <=> Adenosyl cobyrinate hexaamide + 4 L-Glutamate + 4 Orthophosphate + 4 ADP (R05225, EC 6.3.5.10). Catalysed by adenosylcobyric acid synthase: AA2016_3050.
(3) Adenosyl cobyrinate hexaamide => Adenosyl cobinamide. ATP + Adenosyl cobyrinate hexaamide + (R)-1-Aminopropan-2-ol <=> ADP + Orthophosphate + Adenosyl cobinamide (R07302, EC 6.3.1.10). Catalysed by cobalamin biosynthesis protein CobC: AA2016_2967; adenosylcobinamide-phosphate synthase: AA2016_2966.
(4) Adenosyl cobinamide => Adenosyl cobinamide phosphate. Adenosyl cobinamide + ATP <=> Adenosyl cobinamide phosphate + ADP (R05221, EC 2.7.1.156). Catalysed by adenosylcobinamide kinase / adenosylcobinamide-phosphate guanylyltransferase: AA2016_2964. Alternatively: Adenosyl cobinamide + GTP <=> Adenosyl cobinamide phosphate + GDP (R06558, EC 2.7.1.156). Catalysed by adenosylcobinamide kinase / adenosylcobinamide-phosphate guanylyltransferase: AA2016_2964.
  Alternative to steps 3-4: Adenosyl cobyrinate hexaamide => Adenosyl cobinamide phosphate. Adenosyl cobyrinate hexaamide + D-1-Aminopropan-2-ol O-phosphate + ATP <=> Adenosyl cobinamide phosphate + ADP + Orthophosphate (R06529, EC 6.3.1.10). Catalysed by cobalamin biosynthesis protein CobC: AA2016_2967; adenosylcobinamide-phosphate synthase: AA2016_2966.
(5) Adenosyl cobinamide phosphate => Adenosine-GDP-cobinamide. Adenosyl cobinamide phosphate + GTP <=> Adenosine-GDP-cobinamide + Diphosphate (R05222, EC 2.7.7.62). Catalysed by adenosylcobinamide kinase / adenosylcobinamide-phosphate guanylyltransferase: AA2016_2964.
(6) New starting compound: Dimethylbenzimidazole => N1-(5-Phospho-alpha-D-ribosyl)-5,6-dimethylbenzimidazole. Nicotinate D-ribonucleotide + Dimethylbenzimidazole <=> Nicotinate + N1-(5-Phospho-alpha-D-ribosyl)-5,6-dimethylbenzimidazole + H+ (R04148, EC 2.4.2.21). Catalysed by nicotinate-nucleotide--dimethylbenzimidazole phosphoribosyltransferase: AA2016_2910, AA2016_3115.
(7) N1-(5-Phospho-alpha-D-ribosyl)-5,6-dimethylbenzimidazole => alpha-Ribazole. Reaction R04594. No gene is listed for this step.
(8) Adenosine-GDP-cobinamide + alpha-Ribazole => Cobamide coenzyme. Cobamide coenzyme + GMP <=> Adenosine-GDP-cobinamide + alpha-Ribazole (R05223, EC 2.7.8.26). Catalysed by adenosylcobinamide-GDP ribazoletransferase: AA2016_2911.

[Further reactions]
  Coproporphyrin III => Fe-coproporphyrin III. Fe-coproporphyrin III + 2 H+ <=> Coproporphyrin III + Fe2+ (R11329, EC 4.99.1.9). Catalysed by protoporphyrin/coproporphyrin ferrochelatase: AA2016_2030.
  Glycine => 5-Aminolevulinate. Succinyl-CoA + Glycine <=> 5-Aminolevulinate + CoA + CO2 (R00830, EC 2.3.1.37). Catalysed by 5-aminolevulinate synthase: AA2016_5288.
  Sirohydrochlorin => Siroheme. Siroheme + 2 H+ <=> Fe2+ + Sirohydrochlorin (R02864, EC 4.99.1.4). Catalysed by uroporphyrin-III C-methyltransferase / precorrin-2 dehydrogenase / sirohydrochlorin ferrochelatase: AA2016_0271, AA2016_6235.
  Cob(II)yrinate a,c diamide => Cob(I)yrinate a,c diamide. 2 Cob(II)yrinate a,c diamide + Reduced FMN <=> 2 Cob(I)yrinate a,c diamide + FMN + 2 H+ (R05218, EC 1.16.8.-). Catalysed by cob(II)yrinic acid a,c-diamide reductase: AA2016_3157.
  Cob(I)yrinate a,c diamide => Adenosyl cobyrinate a,c diamide. Cob(I)yrinate a,c diamide + ATP <=> Adenosyl cobyrinate a,c diamide + Triphosphate (R05220, EC 2.5.1.17). Catalysed by cob(I)alamin adenosyltransferase: AA2016_1763; cob(I)alamin adenosyltransferase: AA2016_2965.
  Uroporphyrinogen I => Coproporphyrinogen I. Uroporphyrinogen I <=> Coproporphyrinogen I + 4 CO2 (R04972, EC 4.1.1.37). Catalysed by uroporphyrinogen decarboxylase: AA2016_0802.
  Fe2+ => Fe3+. Oxygen + 4 Fe2+ + 4 H+ <=> 4 Fe3+ + 2 H2O (R00078, EC 1.16.3.1). Catalysed by bacterioferritin: AA2016_0504.
  Heme => Heme O. Heme + H2O + trans,trans-Farnesyl diphosphate <=> Heme O + Diphosphate (R07411, EC 2.5.1.141). Catalysed by heme o synthase: AA2016_4837.
  Heme O => Heme A. Heme O + H2O + 2 Acceptor <=> Heme A + 2 Reduced acceptor (R07412, EC 1.17.99.9). Catalysed by heme a synthase: AA2016_4024.
  Heme => Biliverdin-IX-delta + Fe2+. Heme + 3 Reduced acceptor + 3 Oxygen <=> Biliverdin-IX-delta + CO + Fe2+ + 3 Acceptor + 3 H2O (R11816, EC 1.14.99.58). Catalysed by heme oxygenase (biliverdin-IX-beta and delta-forming): AA2016_2327.
  Heme => Biliverdin-IX-beta + Fe2+. Heme + 3 Reduced acceptor + 3 Oxygen <=> Biliverdin-IX-beta + CO + Fe2+ + 3 Acceptor + 3 H2O (R11817, EC 1.14.99.58). Catalysed by heme oxygenase (biliverdin-IX-beta and delta-forming): AA2016_2327.
  Cob(I)alamin => Cobamide coenzyme. ATP + Cob(I)alamin <=> Triphosphate + Cobamide coenzyme (R01492, EC 2.5.1.17). Catalysed by cob(I)alamin adenosyltransferase: AA2016_1763; cob(I)alamin adenosyltransferase: AA2016_2965.
  Cobinamide => Adenosyl cobinamide. ATP + Cobinamide <=> Triphosphate + Adenosyl cobinamide (R07268, EC 2.5.1.17). Catalysed by cob(I)alamin adenosyltransferase: AA2016_1763; cob(I)alamin adenosyltransferase: AA2016_2965.

[Modules complete in this genome]
  Cobalamin biosynthesis, aerobic, uroporphyrinogen III => precorrin 2 => cobyrinate a,c-diamide (M00925)
